One subsystem of AGORA2 Bacteroides thetaiotaomicron ERR1022331, a genome-scale metabolic model of Bacteroides thetaiotaomicron ERR1022331, version 2.01: 7 reactions and 4 genes.

1. L,L-diaminopimelate aminotransferase, EC 2.6.1.83
   LL-2,6-Diaminoheptanedioate + 2-Oxoglutarate <=> L-glutamate + H2O + H+ + 2,3,4,5-Tetrahydrodipicolinate  (cytosol)
   Genes: ERR1022331.contigs.RAST.CDS.3742

2. Dihydrodipicolinate reductase (NADPH), reversible, EC 1.3.1.26
   2,3-Dihydrodipicolinate + H+ + NADPH <=> NADP+ + 2,3,4,5-Tetrahydrodipicolinate  (cytosol)

3. diaminopimelate epimerase, EC 5.1.1.7
   LL-2,6-Diaminoheptanedioate <=> meso-2,6-Diaminoheptanedioate  (cytosol)
   Genes: ERR1022331.contigs.RAST.CDS.3743

4. diaminopimelate decarboxylase, EC 4.1.1.20
   meso-2,6-Diaminoheptanedioate + H+ => CO2 + L-lysine  (cytosol)
   Genes: ERR1022331.contigs.RAST.CDS.3297

5. Lysine 2,3-aminomutase (EC 5.4.3.2)
   L-lysine <=> (3S)-3,6-Diaminohexanoate  (cytosol)
   Genes: ERR1022331.contigs.RAST.CDS.4602

6. dihydrodipicolinate synthase, EC 4.3.3.7
   L-Aspartate 4-semialdehyde + Pyruvate => 2,3-Dihydrodipicolinate + 2 H2O + H+  (cytosol)

7. L-2-Amino-6-oxopimelate conversion to 2,3,4,5-Tetrahydrodipicolinate (spontaneous)
   L-2-Amino-6-oxopimelate => H2O + H+ + 2,3,4,5-Tetrahydrodipicolinate  (cytosol)

Subsystem: Lysine metabolism